trehalose degradation II (trehalase)

Organism: Escherichia coli Nissle 1917
Source: ECOL316435-WGSCyc 22.0 (computationally predicted pathway/genome database)

Identifier: PWY0-1182
Pathway class: Trehalose Degradation
Linked pathways: trehalose -> trehalose biosynthesis I
Evidence: computational

Steps:
1. trehalose + H2O => β-D-glucose + α-D-glucose (EC 3.2.1.28; TREHALA-RXN)
   enzyme: periplasmic trehalase precursor, encoded by GNBM-2467
   enzyme: Cytoplasmic trehalase, encoded by GNBM-2106
2. α-D-glucose <=> β-D-glucose (EC 5.1.3.3; ALDOSE-1-EPIMERASE-RXN; spontaneous)
   enzyme: Aldose 1-epimerase, encoded by GNBM-1834
   enzyme: Aldose 1-epimerase family protein YeaD, encoded by GNBM-816
   enzyme: Aldose 1-epimerase family protein YphB, encoded by GNBM-514
3. β-D-glucose + ATP => H+ + β-D-glucose 6-phosphate + ADP (EC 2.7.1.2; GLUCOKIN-RXN)
   enzyme: Glucokinase, ROK family, encoded by GNBM-1511
   enzyme: Glucokinase, encoded by GNBM-375
   follows step 1

Genes (7): GNBM-2467, GNBM-2106, GNBM-1834, GNBM-816, GNBM-514, GNBM-1511, GNBM-375
